RNA biosynthesis > RNA polymerase II-dependent transcription > transcription initiation > TFIIh basal transcription factor complex > CAK kinase module > cyclin component
Davidia involucrata, MapMan bin assignment (PLAZA 5.0)

Identifier: 15.3.3.5.2.1
Parent bin: RNA biosynthesis > RNA polymerase II-dependent transcription > transcription initiation > TFIIh basal transcription factor complex > CAK kinase module

Genes assigned to this bin (1):
- Dinv09444
